Alanine, aspartate and glutamate metabolism - Acidovorax ebreus
KEGG pathway dia00250
Organism: Acidovorax ebreus (Prokaryotes > Bacteria > Betaproteobacteria > Diaphorobacter)
Genes are placed on KEGG's reference pathway by orthology. The organism may not use every step.
Class: Metabolism > Amino acid metabolism

Reactions
* Succinate semialdehyde => Succinate. Succinate semialdehyde + NAD+ + H2O <=> Succinate + NADH + H+ (R00713, EC 1.2.1.16). Catalysed by succinate-semialdehyde dehydrogenase / glutarate-semialdehyde dehydrogenase: Dtpsy_1778, Dtpsy_0944.
* Succinate semialdehyde => Succinate. Succinate semialdehyde + NADP+ + H2O <=> Succinate + NADPH + H+ (R00714, EC 1.2.1.16, 1.2.1.79). Catalysed by succinate-semialdehyde dehydrogenase / glutarate-semialdehyde dehydrogenase: Dtpsy_1778, Dtpsy_0944.
* L-Glutamate <=> Ammonia + 2-Oxoglutarate. L-Glutamate + NAD+ + H2O <=> 2-Oxoglutarate + Ammonia + NADH + H+ (R00243, EC 1.4.1.3). Catalysed by glutamate dehydrogenase (NAD(P)+): Dtpsy_0153.
* L-Glutamate <=> Ammonia + 2-Oxoglutarate. L-Glutamate + NADP+ + H2O <=> 2-Oxoglutarate + Ammonia + NADPH + H+ (R00248, EC 1.4.1.13, 1.4.1.3, 1.4.1.4). Catalysed by glutamate dehydrogenase (NAD(P)+): Dtpsy_0153; glutamate dehydrogenase (NADP+): Dtpsy_1459, Dtpsy_0892; glutamate synthase (NADPH) large chain: Dtpsy_0709; glutamate synthase (NADPH) small chain: Dtpsy_0710.
* L-Glutamine + 2-Oxoglutarate => L-Glutamate. 2 L-Glutamate + NADP+ <=> L-Glutamine + 2-Oxoglutarate + NADPH + H+ (R00114, EC 1.4.1.13). Catalysed by glutamate synthase (NADPH) large chain: Dtpsy_0709; glutamate synthase (NADPH) small chain: Dtpsy_0710.
* L-Glutamate => L-Glutamine. ATP + L-Glutamate + Ammonia <=> ADP + Orthophosphate + L-Glutamine (R00253, EC 6.3.1.2). Catalysed by glutamine synthetase: Dtpsy_1109.
* L-Glutamine => Ammonia + L-Glutamate. L-Glutamine + H2O <=> L-Glutamate + Ammonia (R00256, EC 3.5.1.38, 6.3.5.5). Catalysed by carbamoyl-phosphate synthase large subunit: Dtpsy_1458; carbamoyl-phosphate synthase small subunit: Dtpsy_1456; glutamin-(asparagin-)ase: Dtpsy_3136.
* L-Glutamine => Carbamoyl phosphate. 2 ATP + L-Glutamine + HCO3- + H2O <=> 2 ADP + Orthophosphate + L-Glutamate + Carbamoyl phosphate (R00575, EC 6.3.5.5). Catalysed by carbamoyl-phosphate synthase large subunit: Dtpsy_1458; carbamoyl-phosphate synthase small subunit: Dtpsy_1456.
* L-Glutamine => D-Glucosamine 6-phosphate. L-Glutamine + D-Fructose 6-phosphate <=> L-Glutamate + D-Glucosamine 6-phosphate (R00768, EC 2.6.1.16). Catalysed by glutamine---fructose-6-phosphate transaminase (isomerizing): Dtpsy_0620.
* L-Glutamine => 5-Phosphoribosylamine. 5-Phosphoribosylamine + Diphosphate + L-Glutamate <=> L-Glutamine + 5-Phospho-alpha-D-ribose 1-diphosphate + H2O (R01072, EC 2.4.2.14). Catalysed by amidophosphoribosyltransferase: Dtpsy_2226.
* (S)-1-Pyrroline-5-carboxylate <=> L-Glutamate. (S)-1-Pyrroline-5-carboxylate + NAD+ + 2 H2O <=> L-Glutamate + NADH + H+ (R00707, EC 1.2.1.88). Catalysed by RHH-type transcriptional regulator, proline utilization regulon repressor / proline dehydrogenase / delta 1-pyrroline-5-carboxylate dehydrogenase: Dtpsy_1427.
* (S)-1-Pyrroline-5-carboxylate <=> L-Glutamate. (S)-1-Pyrroline-5-carboxylate + NADP+ + 2 H2O <=> L-Glutamate + NADPH + H+ (R00708, EC 1.2.1.88). Catalysed by RHH-type transcriptional regulator, proline utilization regulon repressor / proline dehydrogenase / delta 1-pyrroline-5-carboxylate dehydrogenase: Dtpsy_1427.
* L-Alanine <=> Pyruvate. L-Alanine + 2-Oxoglutarate <=> Pyruvate + L-Glutamate (R00258, EC 2.6.1.2). Catalysed by alanine-synthesizing transaminase: Dtpsy_2560.
* L-Alanine => Pyruvate. L-Alanine + Glyoxylate <=> Pyruvate + Glycine (R00369, EC 2.6.1.44). Catalysed by alanine-glyoxylate transaminase / serine-glyoxylate transaminase / serine-pyruvate transaminase: Dtpsy_0414.
* L-Aspartate => Oxaloacetate. L-Aspartate + H2O + Oxygen <=> Oxaloacetate + Ammonia + Hydrogen peroxide (R00357, EC 1.4.3.16). Catalysed by L-aspartate oxidase: Dtpsy_2816.
* L-Asparagine => L-Aspartate. L-Asparagine + H2O <=> L-Aspartate + Ammonia (R00485, EC 3.5.1.1, 3.5.1.38). Catalysed by L-asparaginase: Dtpsy_1550; glutamin-(asparagin-)ase: Dtpsy_3136.
* L-Aspartate => Fumarate. L-Aspartate <=> Fumarate + Ammonia (R00490, EC 4.3.1.1). Catalysed by aspartate ammonia-lyase: Dtpsy_1365.
* L-Aspartate => N6-(1,2-Dicarboxyethyl)-AMP. GTP + IMP + L-Aspartate <=> GDP + Orthophosphate + N6-(1,2-Dicarboxyethyl)-AMP (R01135, EC 6.3.4.4). Catalysed by adenylosuccinate synthase: Dtpsy_1101.
* N6-(1,2-Dicarboxyethyl)-AMP => Fumarate. N6-(1,2-Dicarboxyethyl)-AMP <=> Fumarate + AMP (R01083, EC 4.3.2.2). Catalysed by adenylosuccinate lyase: Dtpsy_3376.
* L-Aspartate => N-Carbamoyl-L-aspartate. Carbamoyl phosphate + L-Aspartate <=> Orthophosphate + N-Carbamoyl-L-aspartate (R01397, EC 2.1.3.2). Catalysed by aspartate carbamoyltransferase catalytic subunit: Dtpsy_2893.
* L-Aspartate => N-(L-Arginino)succinate. ATP + L-Citrulline + L-Aspartate <=> AMP + Diphosphate + N-(L-Arginino)succinate (R01954, EC 6.3.4.5). Catalysed by argininosuccinate synthase: Dtpsy_2233.
* N-(L-Arginino)succinate => Fumarate. N-(L-Arginino)succinate <=> Fumarate + L-Arginine (R01086, EC 4.3.2.1). Catalysed by argininosuccinate lyase: Dtpsy_2664.
